Clusters of the STRING functional association network
Organism: Halomonas sp. Soap

Mixed, incl. Lipoprotein metabolic process, and Transition metal ion transmembrane transporter activity: AQU81847.1 (Hypothetical protein); AQU81849.1 (Hypothetical protein); lgt (Prolipoprotein diacylglyceryl transferase); AQU83789.1 (Hypothetical protein); AQU83790.1 (ArsR family transcriptional regulator)
Gram-negative porin, and Signal: AQU84364.1 (Hypothetical protein); AQU84365.1 (Hypothetical protein); AQU84366.1 (Hypothetical protein); AQU84368.1 (Hypothetical protein); AQU84369.1 (Hypothetical protein)
Mixed, incl. Proton-conducting membrane transporter, and Cation:cation antiporter activity: AQU81568.1 (Cold-shock protein); AQU81569.1 (SLC13 family permease); AQU81570.1 (Carboxylesterase); AQU81571.1 (Hypothetical protein); AQU81572.1 (NADH-ubiquinone oxidoreductase); AQU81573.1 (NADH dehydrogenase); AQU81574.1 (Hypothetical protein); AQU81575.1 (Hypothetical protein); AQU81710.1 (BCCT transporter); AQU85095.1 (Hypothetical protein); AQU81981.1 (Cation transporter); AQU85096.1 (Hypothetical protein); AQU83056.1 (Hypothetical protein); AQU83057.1 (Murein transglycosylase); AQU83058.1 (Na+/H+ antiporter subunit G); AQU83059.1 (pH regulation protein F); AQU83060.1 (Na+/H+ antiporter subunit E); AQU83061.1 (Na+/H+ antiporter subunit D); AQU83062.1 (Na+/H+ antiporter subunit C); AQU83063.1 (Subunit B of antiporter complex involved in resistance to high concent); AQU83064.1 (Na(+)/H(+) antiporter subunit A); AQU83065.1 (Monovalent cation/H+ antiporter subunit A); AQU83066.1 (Na+/H+ antiporter subunit C); AQU83067.1 (Monovalent cation/H+ antiporter subunit D); AQU83068.1 (Na+/H+ antiporter subunit E); AQU83069.1 (K+/H+ antiporter subunit F); AQU83070.1 (Na+/H+ antiporter subunit G); AQU83287.1 (BCCT transporter); AQU84014.1 (Glycine/betaine ABC transporter); AQU84148.1 (Multidrug DMT transporter permease); AQU84238.1 (BCCT transporter); AQU84973.1 (Hypothetical protein); AQU84974.1 (Glycine/betaine ABC transporter permease); AQU84975.1 (MFS transporter); AQU84976.1 (Peptidase aspartic, CHP02281); AQU84977.1 (Hypothetical protein)
Mixed, incl. Proton-conducting membrane transporter, and Cation:cation antiporter activity: AQU81568.1 (Cold-shock protein); AQU81569.1 (SLC13 family permease); AQU81570.1 (Carboxylesterase); AQU81571.1 (Hypothetical protein); AQU81572.1 (NADH-ubiquinone oxidoreductase); AQU81573.1 (NADH dehydrogenase); AQU81574.1 (Hypothetical protein); AQU81575.1 (Hypothetical protein); AQU83056.1 (Hypothetical protein); AQU83057.1 (Murein transglycosylase); AQU83058.1 (Na+/H+ antiporter subunit G); AQU83059.1 (pH regulation protein F); AQU83060.1 (Na+/H+ antiporter subunit E); AQU83061.1 (Na+/H+ antiporter subunit D); AQU83062.1 (Na+/H+ antiporter subunit C); AQU83063.1 (Subunit B of antiporter complex involved in resistance to high concent); AQU83064.1 (Na(+)/H(+) antiporter subunit A); AQU83065.1 (Monovalent cation/H+ antiporter subunit A); AQU83066.1 (Na+/H+ antiporter subunit C); AQU83067.1 (Monovalent cation/H+ antiporter subunit D); AQU83068.1 (Na+/H+ antiporter subunit E); AQU83069.1 (K+/H+ antiporter subunit F); AQU83070.1 (Na+/H+ antiporter subunit G)
Proton-conducting membrane transporter, and Cation:cation antiporter activity: AQU81571.1 (Hypothetical protein); AQU81572.1 (NADH-ubiquinone oxidoreductase); AQU81573.1 (NADH dehydrogenase); AQU81574.1 (Hypothetical protein); AQU83058.1 (Na+/H+ antiporter subunit G); AQU83059.1 (pH regulation protein F); AQU83060.1 (Na+/H+ antiporter subunit E); AQU83061.1 (Na+/H+ antiporter subunit D); AQU83062.1 (Na+/H+ antiporter subunit C); AQU83063.1 (Subunit B of antiporter complex involved in resistance to high concent); AQU83064.1 (Na(+)/H(+) antiporter subunit A); AQU83065.1 (Monovalent cation/H+ antiporter subunit A); AQU83066.1 (Na+/H+ antiporter subunit C); AQU83067.1 (Monovalent cation/H+ antiporter subunit D); AQU83068.1 (Na+/H+ antiporter subunit E); AQU83069.1 (K+/H+ antiporter subunit F); AQU83070.1 (Na+/H+ antiporter subunit G)
Mixed, incl. Cation:cation antiporter activity, and Na+/H+ antiporter subunit E: AQU83058.1 (Na+/H+ antiporter subunit G); AQU83059.1 (pH regulation protein F); AQU83060.1 (Na+/H+ antiporter subunit E); AQU83061.1 (Na+/H+ antiporter subunit D); AQU83062.1 (Na+/H+ antiporter subunit C); AQU83063.1 (Subunit B of antiporter complex involved in resistance to high concent); AQU83065.1 (Monovalent cation/H+ antiporter subunit A); AQU83066.1 (Na+/H+ antiporter subunit C); AQU83067.1 (Monovalent cation/H+ antiporter subunit D); AQU83068.1 (Na+/H+ antiporter subunit E); AQU83069.1 (K+/H+ antiporter subunit F); AQU83070.1 (Na+/H+ antiporter subunit G)
Cation:cation antiporter activity, and MrpA C-terminal/MbhE: AQU83058.1 (Na+/H+ antiporter subunit G); AQU83059.1 (pH regulation protein F); AQU83060.1 (Na+/H+ antiporter subunit E); AQU83062.1 (Na+/H+ antiporter subunit C); AQU83065.1 (Monovalent cation/H+ antiporter subunit A)
Cation:cation antiporter activity, and Na+/H+ antiporter subunit E: AQU83066.1 (Na+/H+ antiporter subunit C); AQU83067.1 (Monovalent cation/H+ antiporter subunit D); AQU83068.1 (Na+/H+ antiporter subunit E); AQU83069.1 (K+/H+ antiporter subunit F); AQU83070.1 (Na+/H+ antiporter subunit G)
ATP synthesis coupled electron transport: AQU81571.1 (Hypothetical protein); AQU81572.1 (NADH-ubiquinone oxidoreductase); AQU81573.1 (NADH dehydrogenase); AQU81574.1 (Hypothetical protein); AQU83064.1 (Na(+)/H(+) antiporter subunit A)
BCCT transporter family, and Aspartic peptidase, active site: AQU81710.1 (BCCT transporter); AQU83287.1 (BCCT transporter); AQU84014.1 (Glycine/betaine ABC transporter); AQU84148.1 (Multidrug DMT transporter permease); AQU84238.1 (BCCT transporter); AQU84973.1 (Hypothetical protein); AQU84974.1 (Glycine/betaine ABC transporter permease); AQU84975.1 (MFS transporter); AQU84976.1 (Peptidase aspartic, CHP02281); AQU84977.1 (Hypothetical protein)
Mixed, incl. Aspartic peptidase, active site, and Cardiolipin synthase N-terminal: AQU84973.1 (Hypothetical protein); AQU84974.1 (Glycine/betaine ABC transporter permease); AQU84975.1 (MFS transporter); AQU84976.1 (Peptidase aspartic, CHP02281); AQU84977.1 (Hypothetical protein)
BCCT transporter family: AQU81710.1 (BCCT transporter); AQU83287.1 (BCCT transporter); AQU84014.1 (Glycine/betaine ABC transporter); AQU84148.1 (Multidrug DMT transporter permease); AQU84238.1 (BCCT transporter)
TRAP transporter solute receptor DctP, and C4-dicarboxylate transport: AQU81547.1 (Hypothetical protein); AQU81548.1 (TRAP transporter small permease protein); AQU81549.1 (C4-dicarboxylate ABC transporter); AQU81656.1 (ABC transporter substrate-binding protein); AQU81657.1 (TRAP transporter small permease protein); AQU81658.1 (L-dehydroascorbate transporter large permease subunit); AQU85056.1 (Gluconate kinase); AQU81936.1 (C4-dicarboxylate ABC transporter); AQU81937.1 (C4-dicarboxylate ABC transporter permease); AQU81938.1 (C4-dicarboxylate ABC transporter permease); AQU81957.1 (C4-dicarboxylate ABC transporter); AQU81958.1 (C4-dicarboxylate ABC transporter permease); AQU81959.1 (C4-dicarboxylate ABC transporter); AQU83695.1 (C4-dicarboxylate ABC transporter permease); AQU83696.1 (C4-dicarboxylate ABC transporter permease); AQU83697.1 (C4-dicarboxylate ABC transporter substrate-binding protein); AQU83884.1 (C4-dicarboxylate ABC transporter permease); AQU83885.1 (TRAP transporter small permease protein); AQU83886.1 (C4-dicarboxylate ABC transporter substrate-binding protein); AQU83895.1 (C4-dicarboxylate ABC transporter permease); AQU83896.1 (TRAP transporter small permease protein); AQU83897.1 (C4-dicarboxylate-binding protein); B2G49_16020 (Metal-dependent hydrolase); AQU83956.1 (C4-dicarboxylate ABC transporter permease); AQU83957.1 (C4-dicarboxylate ABC transporter substrate-binding protein); AQU84024.1 (C4-dicarboxylate ABC transporter permease); AQU84025.1 (TRAP transporter); AQU85243.1 (C4-dicarboxylate ABC transporter substrate-binding protein); AQU84113.1 (C4-dicarboxylate ABC transporter permease); AQU84114.1 (C4-dicarboxylate ABC transporter permease); AQU85251.1 (C4-dicarboxylate ABC transporter substrate-binding protein); AQU84124.1 (C4-dicarboxylate ABC transporter substrate-binding protein); AQU84132.1 (TRAP transporter); AQU84133.1 (TRAP transporter small permease protein); AQU84134.1 (C4-dicarboxylate ABC transporter permease); ddpX (D-alanyl-D-alanine dipeptidase); AQU84151.1 (C4-dicarboxylate ABC transporter substrate-binding protein); AQU84152.1 (TRAP C4-dicarboxylate transporter); AQU84153.1 (C4-dicarboxylate ABC transporter permease); AQU84178.1 (C4-dicarboxylate ABC transporter substrate-binding protein); AQU84181.1 (C4-dicarboxylate ABC transporter substrate-binding protein); AQU84182.1 (C4-dicarboxylate ABC transporter permease); AQU84183.1 (C4-dicarboxylate ABC transporter permease); AQU84186.1 (C4-dicarboxylate ABC transporter substrate-binding protein); AQU84187.1 (C4-dicarboxylate ABC transporter permease); AQU84188.1 (C4-dicarboxylate ABC transporter permease); AQU84361.1 (C4-dicarboxylate ABC transporter); AQU84362.1 (C4-dicarboxylate ABC transporter permease); AQU84363.1 (C4-dicarboxylate ABC transporter substrate-binding protein); AQU84374.1 (C4-dicarboxylate ABC transporter permease); AQU84375.1 (C4-dicarboxylate ABC transporter permease); AQU84376.1 (C4-dicarboxylate ABC transporter substrate-binding protein); AQU84380.1 (C4-dicarboxylate ABC transporter substrate-binding protein); AQU84388.1 (C4-dicarboxylate ABC transporter substrate-binding protein); AQU84389.1 (Hypothetical protein); AQU84390.1 (C4-dicarboxylate ABC transporter permease); AQU84734.1 (Hypothetical protein); AQU84735.1 (Hypothetical protein); AQU84736.1 (Hypothetical protein)
TRAP transporter solute receptor, DctP family, and C4-dicarboxylate transport: AQU81547.1 (Hypothetical protein); AQU81548.1 (TRAP transporter small permease protein); AQU81549.1 (C4-dicarboxylate ABC transporter); AQU81656.1 (ABC transporter substrate-binding protein); AQU81657.1 (TRAP transporter small permease protein); AQU81658.1 (L-dehydroascorbate transporter large permease subunit); AQU85056.1 (Gluconate kinase); AQU81936.1 (C4-dicarboxylate ABC transporter); AQU81937.1 (C4-dicarboxylate ABC transporter permease); AQU81938.1 (C4-dicarboxylate ABC transporter permease); AQU81957.1 (C4-dicarboxylate ABC transporter); AQU81958.1 (C4-dicarboxylate ABC transporter permease); AQU81959.1 (C4-dicarboxylate ABC transporter); AQU83695.1 (C4-dicarboxylate ABC transporter permease); AQU83696.1 (C4-dicarboxylate ABC transporter permease); AQU83697.1 (C4-dicarboxylate ABC transporter substrate-binding protein); AQU83884.1 (C4-dicarboxylate ABC transporter permease); AQU83885.1 (TRAP transporter small permease protein); AQU83886.1 (C4-dicarboxylate ABC transporter substrate-binding protein); AQU83895.1 (C4-dicarboxylate ABC transporter permease); AQU83896.1 (TRAP transporter small permease protein); AQU83897.1 (C4-dicarboxylate-binding protein); AQU84151.1 (C4-dicarboxylate ABC transporter substrate-binding protein); AQU84152.1 (TRAP C4-dicarboxylate transporter); AQU84153.1 (C4-dicarboxylate ABC transporter permease); AQU84178.1 (C4-dicarboxylate ABC transporter substrate-binding protein); AQU84181.1 (C4-dicarboxylate ABC transporter substrate-binding protein); AQU84182.1 (C4-dicarboxylate ABC transporter permease); AQU84183.1 (C4-dicarboxylate ABC transporter permease); AQU84388.1 (C4-dicarboxylate ABC transporter substrate-binding protein); AQU84389.1 (Hypothetical protein); AQU84390.1 (C4-dicarboxylate ABC transporter permease); AQU84734.1 (Hypothetical protein); AQU84735.1 (Hypothetical protein); AQU84736.1 (Hypothetical protein)
TRAP transporter solute receptor, DctP family, and C4-dicarboxylate transport: AQU81547.1 (Hypothetical protein); AQU81548.1 (TRAP transporter small permease protein); AQU81549.1 (C4-dicarboxylate ABC transporter); AQU81936.1 (C4-dicarboxylate ABC transporter); AQU81937.1 (C4-dicarboxylate ABC transporter permease); AQU81938.1 (C4-dicarboxylate ABC transporter permease); AQU81957.1 (C4-dicarboxylate ABC transporter); AQU81958.1 (C4-dicarboxylate ABC transporter permease); AQU81959.1 (C4-dicarboxylate ABC transporter); AQU83695.1 (C4-dicarboxylate ABC transporter permease); AQU83696.1 (C4-dicarboxylate ABC transporter permease); AQU83697.1 (C4-dicarboxylate ABC transporter substrate-binding protein); AQU83884.1 (C4-dicarboxylate ABC transporter permease); AQU83885.1 (TRAP transporter small permease protein); AQU83886.1 (C4-dicarboxylate ABC transporter substrate-binding protein); AQU83895.1 (C4-dicarboxylate ABC transporter permease); AQU83896.1 (TRAP transporter small permease protein); AQU83897.1 (C4-dicarboxylate-binding protein); AQU84151.1 (C4-dicarboxylate ABC transporter substrate-binding protein); AQU84152.1 (TRAP C4-dicarboxylate transporter); AQU84153.1 (C4-dicarboxylate ABC transporter permease); AQU84178.1 (C4-dicarboxylate ABC transporter substrate-binding protein); AQU84181.1 (C4-dicarboxylate ABC transporter substrate-binding protein); AQU84182.1 (C4-dicarboxylate ABC transporter permease); AQU84183.1 (C4-dicarboxylate ABC transporter permease); AQU84388.1 (C4-dicarboxylate ABC transporter substrate-binding protein); AQU84389.1 (Hypothetical protein); AQU84390.1 (C4-dicarboxylate ABC transporter permease)
TRAP transporter solute receptor, DctP family, and C4-dicarboxylate transport: AQU81547.1 (Hypothetical protein); AQU81548.1 (TRAP transporter small permease protein); AQU81549.1 (C4-dicarboxylate ABC transporter); AQU81936.1 (C4-dicarboxylate ABC transporter); AQU81937.1 (C4-dicarboxylate ABC transporter permease); AQU81938.1 (C4-dicarboxylate ABC transporter permease); AQU81957.1 (C4-dicarboxylate ABC transporter); AQU81958.1 (C4-dicarboxylate ABC transporter permease); AQU81959.1 (C4-dicarboxylate ABC transporter); AQU83884.1 (C4-dicarboxylate ABC transporter permease); AQU83885.1 (TRAP transporter small permease protein); AQU83886.1 (C4-dicarboxylate ABC transporter substrate-binding protein); AQU83895.1 (C4-dicarboxylate ABC transporter permease); AQU83896.1 (TRAP transporter small permease protein); AQU83897.1 (C4-dicarboxylate-binding protein); AQU84151.1 (C4-dicarboxylate ABC transporter substrate-binding protein); AQU84152.1 (TRAP C4-dicarboxylate transporter); AQU84153.1 (C4-dicarboxylate ABC transporter permease); AQU84178.1 (C4-dicarboxylate ABC transporter substrate-binding protein); AQU84181.1 (C4-dicarboxylate ABC transporter substrate-binding protein); AQU84182.1 (C4-dicarboxylate ABC transporter permease); AQU84183.1 (C4-dicarboxylate ABC transporter permease)
TRAP transporter solute receptor, DctP family, and C4-dicarboxylate transport: AQU81547.1 (Hypothetical protein); AQU81548.1 (TRAP transporter small permease protein); AQU81549.1 (C4-dicarboxylate ABC transporter); AQU81936.1 (C4-dicarboxylate ABC transporter); AQU81937.1 (C4-dicarboxylate ABC transporter permease); AQU81938.1 (C4-dicarboxylate ABC transporter permease); AQU81957.1 (C4-dicarboxylate ABC transporter); AQU81958.1 (C4-dicarboxylate ABC transporter permease); AQU81959.1 (C4-dicarboxylate ABC transporter); AQU83884.1 (C4-dicarboxylate ABC transporter permease); AQU83885.1 (TRAP transporter small permease protein); AQU83886.1 (C4-dicarboxylate ABC transporter substrate-binding protein); AQU84178.1 (C4-dicarboxylate ABC transporter substrate-binding protein); AQU84181.1 (C4-dicarboxylate ABC transporter substrate-binding protein); AQU84182.1 (C4-dicarboxylate ABC transporter permease); AQU84183.1 (C4-dicarboxylate ABC transporter permease)
TRAP transporter solute receptor, DctP family, and C4-dicarboxylate transport: AQU81547.1 (Hypothetical protein); AQU81548.1 (TRAP transporter small permease protein); AQU81549.1 (C4-dicarboxylate ABC transporter); AQU81957.1 (C4-dicarboxylate ABC transporter); AQU81958.1 (C4-dicarboxylate ABC transporter permease); AQU81959.1 (C4-dicarboxylate ABC transporter)
TRAP transporter solute receptor, DctP family, and C4-dicarboxylate transport: AQU83884.1 (C4-dicarboxylate ABC transporter permease); AQU83885.1 (TRAP transporter small permease protein); AQU83886.1 (C4-dicarboxylate ABC transporter substrate-binding protein); AQU84178.1 (C4-dicarboxylate ABC transporter substrate-binding protein); AQU84181.1 (C4-dicarboxylate ABC transporter substrate-binding protein); AQU84182.1 (C4-dicarboxylate ABC transporter permease); AQU84183.1 (C4-dicarboxylate ABC transporter permease)
D-Alanine metabolism: AQU81874.1 (Hypothetical protein); AQU81877.1 (Hypothetical protein); AQU81880.1 (Hypothetical protein); AQU81882.1 (Hypothetical protein); mpl (UDP-N-acetylmuramate:L-alanyl-gamma-D-glutamyl- meso-diaminopimelate l)
TRAP transporter solute receptor DctP, and C4-dicarboxylate transport: B2G49_16020 (Metal-dependent hydrolase); AQU83956.1 (C4-dicarboxylate ABC transporter permease); AQU83957.1 (C4-dicarboxylate ABC transporter substrate-binding protein); AQU84024.1 (C4-dicarboxylate ABC transporter permease); AQU84025.1 (TRAP transporter); AQU85243.1 (C4-dicarboxylate ABC transporter substrate-binding protein); AQU84113.1 (C4-dicarboxylate ABC transporter permease); AQU84114.1 (C4-dicarboxylate ABC transporter permease); AQU85251.1 (C4-dicarboxylate ABC transporter substrate-binding protein); AQU84124.1 (C4-dicarboxylate ABC transporter substrate-binding protein); AQU84186.1 (C4-dicarboxylate ABC transporter substrate-binding protein); AQU84187.1 (C4-dicarboxylate ABC transporter permease); AQU84188.1 (C4-dicarboxylate ABC transporter permease); AQU84361.1 (C4-dicarboxylate ABC transporter); AQU84362.1 (C4-dicarboxylate ABC transporter permease); AQU84363.1 (C4-dicarboxylate ABC transporter substrate-binding protein); AQU84374.1 (C4-dicarboxylate ABC transporter permease); AQU84375.1 (C4-dicarboxylate ABC transporter permease); AQU84376.1 (C4-dicarboxylate ABC transporter substrate-binding protein); AQU84380.1 (C4-dicarboxylate ABC transporter substrate-binding protein)
TRAP transporter solute receptor DctP, and C4-dicarboxylate transport: AQU84113.1 (C4-dicarboxylate ABC transporter permease); AQU84114.1 (C4-dicarboxylate ABC transporter permease); AQU85251.1 (C4-dicarboxylate ABC transporter substrate-binding protein); AQU84374.1 (C4-dicarboxylate ABC transporter permease); AQU84375.1 (C4-dicarboxylate ABC transporter permease); AQU84376.1 (C4-dicarboxylate ABC transporter substrate-binding protein); AQU84380.1 (C4-dicarboxylate ABC transporter substrate-binding protein)
C4-dicarboxylate transport, and TRAP transporter large membrane protein DctM: AQU84024.1 (C4-dicarboxylate ABC transporter permease); AQU84025.1 (TRAP transporter); AQU85243.1 (C4-dicarboxylate ABC transporter substrate-binding protein); AQU84186.1 (C4-dicarboxylate ABC transporter substrate-binding protein); AQU84187.1 (C4-dicarboxylate ABC transporter permease); AQU84188.1 (C4-dicarboxylate ABC transporter permease)
Mixed, incl. NMT1/THI5 like, and TRAP C4-dicarboxylate transport system permease, fused DctM-DctQ: AQU81231.1 (C4-dicarboxylate ABC transporter); AQU81232.1 (C4-dicarboxylate ABC transporter permease); AQU81233.1 (C4-dicarboxylate ABC transporter); AQU81235.1 (C4-dicarboxylate ABC transporter substrate-binding protein); AQU81236.1 (C4-dicarboxylate ABC transporter)
Mixed, incl. ER-Phagosome pathway, and Universal stress protein A family: AQU84297.1 (Poly(3-hydroxybutyrate) depolymerase); AQU85270.1 (Hypothetical protein); AQU84298.1 (Universal stress protein UspA); AQU84299.1 (C4-dicarboxylate ABC transporter permease); AQU84300.1 (C4-dicarboxylate ABC transporter permease); AQU84301.1 (C4-dicarboxylate ABC transporter)
Mixed, incl. Tripartite ATP-independent periplasmic transporter complex, and C4-dicarboxylate transport: AQU81496.1 (C4-dicarboxylate ABC transporter substrate-binding protein); AQU81497.1 (C4-dicarboxylate ABC transporter substrate-binding protein); AQU81498.1 (C4-dicarboxylate ABC transporter permease); AQU81760.1 (Gamma-glutamyltransferase); AQU81761.1 (C4-dicarboxylate ABC transporter); AQU81762.1 (C4-dicarboxylate ABC transporter permease); AQU85068.1 (ABC transporter substrate-binding protein); AQU82566.1 (Ribonuclease activity regulator protein RraA); AQU83115.1 (ABC transporter substrate-binding protein); AQU83116.1 (C4-dicarboxylate ABC transporter substrate-binding protein); AQU83117.1 (TRAP dicarboxylate transporter subunit DctM); AQU84157.1 (Hypothetical protein); AQU84158.1 (Hypothetical protein); AQU84159.1 (C4-dicarboxylate ABC transporter permease); AQU84160.1 (4-hydroxy-4-methyl-2-oxoglutarate aldolase); AQU84163.1 (TRAP dicarboxylate transporter subunit DctM); AQU84164.1 (Hypothetical protein); AQU84165.1 (Hypothetical protein); AQU84306.1 (C4-dicarboxylate ABC transporter); AQU84307.1 (C4-dicarboxylate ABC transporter permease); AQU84404.1 (ABC transporter substrate-binding protein); AQU84948.1 (C4-dicarboxylate ABC transporter); AQU84949.1 (C4-dicarboxylate ABC transporter permease); AQU84950.1 (ABC transporter substrate-binding protein)
Tripartite ATP-independent periplasmic transporter complex, and C4-dicarboxylate transport: AQU81496.1 (C4-dicarboxylate ABC transporter substrate-binding protein); AQU81497.1 (C4-dicarboxylate ABC transporter substrate-binding protein); AQU81498.1 (C4-dicarboxylate ABC transporter permease); AQU81760.1 (Gamma-glutamyltransferase); AQU81761.1 (C4-dicarboxylate ABC transporter); AQU81762.1 (C4-dicarboxylate ABC transporter permease); AQU85068.1 (ABC transporter substrate-binding protein); AQU83115.1 (ABC transporter substrate-binding protein); AQU83116.1 (C4-dicarboxylate ABC transporter substrate-binding protein); AQU83117.1 (TRAP dicarboxylate transporter subunit DctM); AQU84163.1 (TRAP dicarboxylate transporter subunit DctM); AQU84164.1 (Hypothetical protein); AQU84165.1 (Hypothetical protein); AQU84306.1 (C4-dicarboxylate ABC transporter); AQU84307.1 (C4-dicarboxylate ABC transporter permease); AQU84404.1 (ABC transporter substrate-binding protein); AQU84948.1 (C4-dicarboxylate ABC transporter); AQU84949.1 (C4-dicarboxylate ABC transporter permease); AQU84950.1 (ABC transporter substrate-binding protein)
Tripartite ATP-independent periplasmic transporter complex, and C4-dicarboxylate transport: AQU81496.1 (C4-dicarboxylate ABC transporter substrate-binding protein); AQU81497.1 (C4-dicarboxylate ABC transporter substrate-binding protein); AQU81498.1 (C4-dicarboxylate ABC transporter permease); AQU84163.1 (TRAP dicarboxylate transporter subunit DctM); AQU84164.1 (Hypothetical protein); AQU84165.1 (Hypothetical protein); AQU84306.1 (C4-dicarboxylate ABC transporter); AQU84307.1 (C4-dicarboxylate ABC transporter permease); AQU84404.1 (ABC transporter substrate-binding protein); AQU84948.1 (C4-dicarboxylate ABC transporter); AQU84949.1 (C4-dicarboxylate ABC transporter permease); AQU84950.1 (ABC transporter substrate-binding protein)
Solute binding protein, TakP-like, and C4-dicarboxylate transport: AQU81496.1 (C4-dicarboxylate ABC transporter substrate-binding protein); AQU81497.1 (C4-dicarboxylate ABC transporter substrate-binding protein); AQU81498.1 (C4-dicarboxylate ABC transporter permease); AQU84306.1 (C4-dicarboxylate ABC transporter); AQU84307.1 (C4-dicarboxylate ABC transporter permease); AQU84404.1 (ABC transporter substrate-binding protein)
Aldolase/RraA, and Tripartite ATP-independent periplasmic transporter complex: AQU82566.1 (Ribonuclease activity regulator protein RraA); AQU84157.1 (Hypothetical protein); AQU84158.1 (Hypothetical protein); AQU84159.1 (C4-dicarboxylate ABC transporter permease); AQU84160.1 (4-hydroxy-4-methyl-2-oxoglutarate aldolase)
TRAP transporter solute receptor, TAXI family, and TRAP C4-dicarboxylate transport system permease, fused DctM-DctQ: AQU81777.1 (TRAP ABC transporter substrate-binding protein); AQU81778.1 (C4-dicarboxylate ABC transporter permease); AQU81779.1 (Hypothetical protein); AQU81780.1 (Hypothetical protein); AQU81781.1 (MFS transporter); AQU81782.1 (Sodium-dependent transporter); AQU82490.1 (C4-dicarboxylate ABC transporter substrate-binding protein); AQU82491.1 (C4-dicarboxylate ABC transporter); AQU83406.1 (Permease); AQU85189.1 (Hypothetical protein); AQU83407.1 (C4-dicarboxylate ABC transporter substrate-binding protein); AQU83408.1 (Hydroxyglutarate oxidase); AQU84070.1 (TRAP ABC transporter substrate-binding protein); AQU84071.1 (C4-dicarboxylate ABC transporter); AQU84095.1 (C4-dicarboxylate ABC transporter); AQU84096.1 (C4-dicarboxylate ABC transporter substrate-binding protein); AQU84144.1 (C4-dicarboxylate ABC transporter permease); AQU84145.1 (C4-dicarboxylate ABC transporter substrate-binding protein); AQU85259.1 (C4-dicarboxylate ABC transporter); AQU84215.1 (Hypothetical protein); AQU84216.1 (IclR family transcriptional regulator); AQU85260.1 (Phenylacetic acid degradation-related protein); AQU84555.1 (C4-dicarboxylate ABC transporter permease); AQU84556.1 (C4-dicarboxylate ABC transporter substrate-binding protein); AQU84733.1 (IclR family transcriptional regulator)
